Lipoic acid metabolism - Yinghuangia sp. ASG 101
KEGG pathway yia00785
Organism: Yinghuangia sp. ASG 101 (Prokaryotes > Bacteria > Actinomycetota > Yinghuangia)
Derived from the reference map by orthology, which does not show that the pathway is active here.
Class: Metabolism > Metabolism of cofactors and vitamins

## Pyruvate oxidation, pyruvate => acetyl-CoA (module M00307, complete in this genome)
Step 1: Pyruvate + Thiamin diphosphate => 2-(alpha-Hydroxyethyl)thiamine diphosphate. Pyruvate + Thiamin diphosphate <=> 2-(alpha-Hydroxyethyl)thiamine diphosphate + CO2 (R00014, EC 1.2.4.1). Catalysed by pyruvate dehydrogenase E1 component: aceE (LO772_11050).
Step 2: 2-(alpha-Hydroxyethyl)thiamine diphosphate + Enzyme N6-(lipoyl)lysine <=> [Dihydrolipoyllysine-residue acetyltransferase] S-acetyldihydrolipoyllysine + Thiamin diphosphate (R03270, EC 1.2.4.1). Catalysed by pyruvate dehydrogenase E1 component: aceE.
Step 3: [Dihydrolipoyllysine-residue acetyltransferase] S-acetyldihydrolipoyllysine => Acetyl-CoA + Enzyme N6-(dihydrolipoyl)lysine. Acetyl-CoA + Enzyme N6-(dihydrolipoyl)lysine <=> CoA + [Dihydrolipoyllysine-residue acetyltransferase] S-acetyldihydrolipoyllysine (R02569, EC 2.3.1.12). Catalysed by pyruvate dehydrogenase E2 component (dihydrolipoyllysine-residue acetyltransferase): sucB (LO772_24095).
- Alternative to steps 1-3: Pyruvate => Acetyl-CoA. Pyruvate + CoA + NAD+ <=> Acetyl-CoA + CO2 + NADH + H+ (R00209, EC 1.2.1.104). Catalysed by pyruvate dehydrogenase E1 component: aceE; dihydrolipoyl dehydrogenase: lpdA (LO772_24100), lpdA (LO772_28200); pyruvate dehydrogenase E2 component (dihydrolipoyllysine-residue acetyltransferase): sucB.
Step 4: Enzyme N6-(dihydrolipoyl)lysine <=> Enzyme N6-(lipoyl)lysine. Enzyme N6-(dihydrolipoyl)lysine + NAD+ <=> Enzyme N6-(lipoyl)lysine + NADH + H+ (R07618, EC 1.8.1.4). Catalysed by dihydrolipoyl dehydrogenase: lpdA.

## Lipoic acid biosynthesis, plants and bacteria, octanoyl-ACP => dihydrolipoyl-E2/H (module M00881, complete in this genome)
Step 1: Octanoyl-[acp] => [Lipoyl-carrier protein E2]-N6-octanoyl-L-lysine. Octanoyl-[acp] + Lipoyl-carrier protein E2 <=> [Lipoyl-carrier protein E2]-N6-octanoyl-L-lysine + Acyl-carrier protein (R12427, EC 2.3.1.181). Catalysed by lipoyl(octanoyl) transferase: lipB (LO772_24070).
Step 2: [Lipoyl-carrier protein E2]-N6-octanoyl-L-lysine => Enzyme N6-(dihydrolipoyl)lysine. [Lipoyl-carrier protein E2]-N6-octanoyl-L-lysine + [Fe-S] cluster scaffold protein carrying a [4Fe-4S]2+ cluster + 2 S-Adenosyl-L-methionine + 2 Reduced [2Fe-2S] ferredoxin + 8 H+ <=> Enzyme N6-(dihydrolipoyl)lysine + [Fe-S] cluster scaffold protein + 2 Hydrogen sulfide + 4 Fe2+ + 2 L-Methionine + 2 5'-Deoxyadenosine + 2 Oxidized [2Fe-2S] ferredoxin (R12423, EC 2.8.1.8). Catalysed by lipoyl synthase: lipA (LO772_24065).
Step 3: From the substrate of step 1: Octanoyl-[acp] => [Glycine cleavage system H]-N6-octanoyl-L-lysine. Octanoyl-[acp] + Glycine cleavage system H <=> [Glycine cleavage system H]-N6-octanoyl-L-lysine + Acyl-carrier protein (R12428, EC 2.3.1.181). Catalysed by lipoyl(octanoyl) transferase: lipB.
Step 4: [Glycine cleavage system H]-N6-octanoyl-L-lysine => Dihydrolipoylprotein. [Glycine cleavage system H]-N6-octanoyl-L-lysine + [Fe-S] cluster scaffold protein carrying a [4Fe-4S]2+ cluster + 2 S-Adenosyl-L-methionine + 2 Reduced [2Fe-2S] ferredoxin + 8 H+ <=> Dihydrolipoylprotein + [Fe-S] cluster scaffold protein + 2 Hydrogen sulfide + 4 Fe2+ + 2 L-Methionine + 2 5'-Deoxyadenosine + 2 Oxidized [2Fe-2S] ferredoxin (R12424, EC 2.8.1.8). Catalysed by lipoyl synthase: lipA.

## Glycine cleavage system (module M00621, complete in this genome)
Step 1: Glycine + Lipoylprotein <=> [Protein]-S8-aminomethyldihydrolipoyllysine + CO2 (R03425, EC 1.4.4.2). Catalysed by glycine cleavage system P protein (glycine dehydrogenase): gcvP (LO772_28755).
Step 2: [Protein]-S8-aminomethyldihydrolipoyllysine + Tetrahydrofolate <=> Dihydrolipoylprotein + 5,10-Methylenetetrahydrofolate + Ammonia (R04125, EC 2.1.2.10). Catalysed by glycine cleavage system T protein (aminomethyltransferase): gcvT (LO772_11735).
Step 3: Dihydrolipoylprotein <=> Lipoylprotein. Dihydrolipoylprotein + NAD+ <=> Lipoylprotein + NADH + H+ (R03815, EC 1.8.1.4). Catalysed by dihydrolipoyl dehydrogenase: lpdA.
Step 4: From the substrate of step 2: Glycine + Tetrahydrofolate => Ammonia + 5,10-Methylenetetrahydrofolate. Glycine + Tetrahydrofolate + NAD+ <=> 5,10-Methylenetetrahydrofolate + Ammonia + CO2 + NADH + H+ (R01221, EC 1.4.1.27). Catalysed by glycine cleavage system P protein (glycine dehydrogenase): gcvP; dihydrolipoyl dehydrogenase: lpdA; glycine cleavage system T protein (aminomethyltransferase): gcvT; glycine cleavage system H protein: gcvH (LO772_02895), gcvH (LO772_11740), gcvH (LO772_28700).

## Further reactions
- Links Enzyme N6-(dihydrolipoyl)lysine + 2-Methylpropanoyl-CoA and [Dihydrolipoyllysine-residue (2-methylpropanoyl)transferase] S-(2-methylpropanoyl)dihydrolipoyllysine. 2-Methylpropanoyl-CoA + Enzyme N6-(dihydrolipoyl)lysine <=> CoA + [Dihydrolipoyllysine-residue (2-methylpropanoyl)transferase] S-(2-methylpropanoyl)dihydrolipoyllysine (R02662, EC 2.3.1.168). Catalysed by 2-oxoisovalerate dehydrogenase E2 component (dihydrolipoyl transacylase): LO772_17345.
- Links Enzyme N6-(dihydrolipoyl)lysine + (S)-2-Methylbutanoyl-CoA and [Dihydrolipoyllysine-residue (2-methylpropanoyl)transferase] S-(2-methylbutanoyl)dihydrolipoyllysine. (S)-2-Methylbutanoyl-CoA + Enzyme N6-(dihydrolipoyl)lysine <=> CoA + [Dihydrolipoyllysine-residue (2-methylpropanoyl)transferase] S-(2-methylbutanoyl)dihydrolipoyllysine (R03174, EC 2.3.1.168). Catalysed by 2-oxoisovalerate dehydrogenase E2 component (dihydrolipoyl transacylase): LO772_17345.
- Links Enzyme N6-(dihydrolipoyl)lysine + 3-Methylbutanoyl-CoA and [Dihydrolipoyllysine-residue (2-methylpropanoyl)transferase] S-(3-methylbutanoyl)dihydrolipoyllysine. 3-Methylbutanoyl-CoA + Enzyme N6-(dihydrolipoyl)lysine <=> CoA + [Dihydrolipoyllysine-residue (2-methylpropanoyl)transferase] S-(3-methylbutanoyl)dihydrolipoyllysine (R04097, EC 2.3.1.168). Catalysed by 2-oxoisovalerate dehydrogenase E2 component (dihydrolipoyl transacylase): LO772_17345.
- 2-Oxoglutarate + Thiamin diphosphate => 3-Carboxy-1-hydroxypropyl-ThPP. 2-Oxoglutarate + Thiamin diphosphate <=> 3-Carboxy-1-hydroxypropyl-ThPP + CO2 (R00621, EC 1.2.4.2). Catalysed by multifunctional 2-oxoglutarate metabolism enzyme: LO772_22200.
- 3-Carboxy-1-hydroxypropyl-ThPP + Enzyme N6-(lipoyl)lysine <=> [Dihydrolipoyllysine-residue succinyltransferase] S-succinyldihydrolipoyllysine + Thiamin diphosphate (R03316, EC 1.2.4.2). Catalysed by multifunctional 2-oxoglutarate metabolism enzyme: LO772_22200.
- Links Thiamin diphosphate + 3-Methyl-2-oxobutanoic acid and 2-Methyl-1-hydroxypropyl-ThPP. 3-Methyl-2-oxobutanoic acid + Thiamin diphosphate <=> 2-Methyl-1-hydroxypropyl-ThPP + CO2 (R07599, EC 1.2.4.4). Catalysed by 2-oxoisovalerate dehydrogenase E1 component subunit alpha: pdhA (LO772_17355); 2-oxoisovalerate dehydrogenase E1 component subunit beta: LO772_17350.
- Links 2-Methyl-1-hydroxypropyl-ThPP + Enzyme N6-(lipoyl)lysine and Thiamin diphosphate + [Dihydrolipoyllysine-residue (2-methylpropanoyl)transferase] S-(2-methylpropanoyl)dihydrolipoyllysine. 2-Methyl-1-hydroxypropyl-ThPP + Enzyme N6-(lipoyl)lysine <=> [Dihydrolipoyllysine-residue (2-methylpropanoyl)transferase] S-(2-methylpropanoyl)dihydrolipoyllysine + Thiamin diphosphate (R07600, EC 1.2.4.4). Catalysed by 2-oxoisovalerate dehydrogenase E1 component subunit alpha: pdhA; 2-oxoisovalerate dehydrogenase E1 component subunit beta: LO772_17350.
- Links Thiamin diphosphate + 4-Methyl-2-oxopentanoate and 3-Methyl-1-hydroxybutyl-ThPP. 4-Methyl-2-oxopentanoate + Thiamin diphosphate <=> 3-Methyl-1-hydroxybutyl-ThPP + CO2 (R07601, EC 1.2.4.4). Catalysed by 2-oxoisovalerate dehydrogenase E1 component subunit alpha: pdhA; 2-oxoisovalerate dehydrogenase E1 component subunit beta: LO772_17350.
- Links 3-Methyl-1-hydroxybutyl-ThPP + Enzyme N6-(lipoyl)lysine and Thiamin diphosphate + [Dihydrolipoyllysine-residue (2-methylpropanoyl)transferase] S-(3-methylbutanoyl)dihydrolipoyllysine. 3-Methyl-1-hydroxybutyl-ThPP + Enzyme N6-(lipoyl)lysine <=> [Dihydrolipoyllysine-residue (2-methylpropanoyl)transferase] S-(3-methylbutanoyl)dihydrolipoyllysine + Thiamin diphosphate (R07602, EC 1.2.4.4). Catalysed by 2-oxoisovalerate dehydrogenase E1 component subunit alpha: pdhA; 2-oxoisovalerate dehydrogenase E1 component subunit beta: LO772_17350.
- Links Thiamin diphosphate + (S)-3-Methyl-2-oxopentanoic acid and 2-Methyl-1-hydroxybutyl-ThPP. (S)-3-Methyl-2-oxopentanoic acid + Thiamin diphosphate <=> 2-Methyl-1-hydroxybutyl-ThPP + CO2 (R07603, EC 1.2.4.4). Catalysed by 2-oxoisovalerate dehydrogenase E1 component subunit alpha: pdhA; 2-oxoisovalerate dehydrogenase E1 component subunit beta: LO772_17350.
- Links 2-Methyl-1-hydroxybutyl-ThPP + Enzyme N6-(lipoyl)lysine and Thiamin diphosphate + [Dihydrolipoyllysine-residue (2-methylpropanoyl)transferase] S-(2-methylbutanoyl)dihydrolipoyllysine. 2-Methyl-1-hydroxybutyl-ThPP + Enzyme N6-(lipoyl)lysine <=> [Dihydrolipoyllysine-residue (2-methylpropanoyl)transferase] S-(2-methylbutanoyl)dihydrolipoyllysine + Thiamin diphosphate (R07604, EC 1.2.4.4). Catalysed by 2-oxoisovalerate dehydrogenase E1 component subunit alpha: pdhA; 2-oxoisovalerate dehydrogenase E1 component subunit beta: LO772_17350.
- [Dihydrolipoyllysine-residue succinyltransferase] S-succinyldihydrolipoyllysine => Succinyl-CoA + Enzyme N6-(dihydrolipoyl)lysine. Succinyl-CoA + Enzyme N6-(dihydrolipoyl)lysine <=> CoA + [Dihydrolipoyllysine-residue succinyltransferase] S-succinyldihydrolipoyllysine (R02570, EC 2.3.1.61). Catalysed by multifunctional 2-oxoglutarate metabolism enzyme: LO772_22200.

## Modules complete in this genome
- Glycine cleavage system (M00621)
- Pyruvate oxidation, pyruvate => acetyl-CoA (M00307)
- Lipoic acid biosynthesis, plants and bacteria, octanoyl-ACP => dihydrolipoyl-E2/H (M00881)
